# Protein biosynthesis > ribosome biogenesis > small ribosomal subunit (SSU) > SSU processome > pre-40S ribosomal subunit nuclear assembly > assembly factor (SWA3/RH36)

Organism: Lolium perenne
Source: MapMan bin assignment (PLAZA 5.0)

Genes assigned to this bin (1):
- V3.Lp_chr2_0G4222

Identifier: 17.1.3.2.1.14
Parent bin: Protein biosynthesis > ribosome biogenesis > small ribosomal subunit (SSU) > SSU processome > pre-40S ribosomal subunit nuclear assembly
